Clusters of the STRING functional association network
Organism: Glycine max
Each line gives the genes, then the name.

A0A0R0F2Y8, LOC102666442, I1JUZ1_SOYBN, I1KT31_SOYBN, K7KU15_SOYBN -> Coiled-coil domain-containing protein SCD2-like, and Chk1/Chk2(Cds1) mediated inactivation of Cyclin B:Cdk1 complex
A0A0R0HCG7, A0A0R0K491, LOC100801545, I1JWD6_SOYBN, I1K1T0_SOYBN, I1KDG4_SOYBN, I1M7Y1_SOYBN, I1MM65_SOYBN, K7KDX0_SOYBN, K7KTN0_SOYBN, K7L5L6_SOYBN, K7MVJ7_SOYBN -> Mixed, incl. Domain of Unknown Function (DUF913), and Mitochondrial function, CLU-N-term
A0A0R0HCG7, A0A0R0K491, LOC100801545, I1K1T0_SOYBN, K7KTN0_SOYBN, K7MVJ7_SOYBN -> Mixed, incl. Memory, and Protein SWEETIE
A0A0R0E984, A0A0R0EA35, LOC102659728, GLYMA_U007700, A0A0R0EMJ3, LOC100785587, A0A0R0JUC5, GLYMA_U007600, I1JIQ0_SOYBN, I1JP58_SOYBN, I1JTR1_SOYBN, I1K2Q0_SOYBN, I1K784_SOYBN, I1K868_SOYBN, I1KLR6_SOYBN, I1KR44_SOYBN, I1L565_SOYBN, I1L8G5_SOYBN, I1LJQ5_SOYBN, I1LYN2_SOYBN, I1M042_SOYBN, I1M554_SOYBN, I1MD68_SOYBN, I1MMJ3_SOYBN, I1MXH7_SOYBN, I1N9S8_SOYBN, K7K3Y9_SOYBN, K7LFI2_SOYBN, K7LK66_SOYBN, K7LSC3_SOYBN, K7LT68_SOYBN, GLYMA_U031200, K7MYC6_SOYBN, K7MYC7_SOYBN -> Mixed, incl. Protein NPG1-like, and Hyccin
A0A0R0E984, A0A0R0EA35, LOC102659728, A0A0R0EMJ3, LOC100785587, GLYMA_U007600, I1JIQ0_SOYBN, I1JP58_SOYBN, I1JTR1_SOYBN, I1K2Q0_SOYBN, I1K784_SOYBN, I1K868_SOYBN, I1KR44_SOYBN, I1L565_SOYBN, I1L8G5_SOYBN, I1LJQ5_SOYBN, I1LYN2_SOYBN, I1M554_SOYBN, I1MD68_SOYBN, I1MMJ3_SOYBN, I1MXH7_SOYBN, I1N9S8_SOYBN, K7K3Y9_SOYBN, K7LK66_SOYBN, K7LT68_SOYBN, GLYMA_U031200, K7MYC6_SOYBN, K7MYC7_SOYBN -> Mixed, incl. Protein NPG1-like, and Hyccin
A0A0R0E984, LOC102659728, GLYMA_U007600, I1JIQ0_SOYBN, I1JTR1_SOYBN, I1K2Q0_SOYBN, I1K784_SOYBN, I1K868_SOYBN, I1KR44_SOYBN, I1L565_SOYBN, I1L8G5_SOYBN, I1LJQ5_SOYBN, I1LYN2_SOYBN, I1M554_SOYBN, I1MD68_SOYBN, I1MMJ3_SOYBN, I1MXH7_SOYBN, I1N9S8_SOYBN, K7K3Y9_SOYBN, K7LT68_SOYBN, GLYMA_U031200, K7MYC6_SOYBN -> Mixed, incl. Protein NPG1-like, and Hyccin
I1JIQ0_SOYBN, I1JTR1_SOYBN, I1K2Q0_SOYBN, I1K784_SOYBN, I1K868_SOYBN, I1KR44_SOYBN, I1LJQ5_SOYBN, I1M554_SOYBN, I1MD68_SOYBN, I1MMJ3_SOYBN, I1MXH7_SOYBN, I1N9S8_SOYBN, K7K3Y9_SOYBN, K7LT68_SOYBN, GLYMA_U031200, K7MYC6_SOYBN -> Protein NPG1-like, and Hyccin
I1JIQ0_SOYBN, I1JTR1_SOYBN, I1K2Q0_SOYBN, I1K784_SOYBN, I1K868_SOYBN, I1KR44_SOYBN, I1MD68_SOYBN, I1MMJ3_SOYBN, K7LT68_SOYBN, GLYMA_U031200, K7MYC6_SOYBN -> Mixed, incl. Hyccin, and Tetratricopeptide repeat
I1JTR1_SOYBN, I1K2Q0_SOYBN, I1K784_SOYBN, I1K868_SOYBN, I1KR44_SOYBN, K7LT68_SOYBN -> Hyccin, and Tetratricopeptide repeat
A0A0R0JUC5, I1KLR6_SOYBN, I1M042_SOYBN, K7LFI2_SOYBN, K7LSC3_SOYBN -> Apoptosis inhibitory 5, and Nuclear inner membrane
A0A0R0F397, I1J4K5_SOYBN, I1JFG8_SOYBN, I1KMB7_SOYBN, K7KG90_SOYBN, K7LGY3_SOYBN, K7LR55_SOYBN, K7MYN6_SOYBN, K7MZH0_SOYBN, K7N0Y3_SOYBN -> NusB antitermination factor, and NPH3 family
I1KMB7_SOYBN, K7KG90_SOYBN, K7LR55_SOYBN, K7MZH0_SOYBN, K7N0Y3_SOYBN -> NusB antitermination factor, and CW-type Zinc Finger
GLYMA_U006200, A0A0R0FJ74, A0A0R0HAB8, A0A0R0INH2, LOC100788724, A0A0R0J091, A0A0R0JXW4, A0A0R0KJT4, GLYMA_U006300, I1J7C0_SOYBN, I1JBL6_SOYBN, I1JGR9_SOYBN, I1JLC1_SOYBN, I1JWC1_SOYBN, I1K138_SOYBN, I1KI49_SOYBN, I1KIP6_SOYBN, I1KY86_SOYBN, I1L4J8_SOYBN, I1LBQ7_SOYBN, I1LDZ2_SOYBN, I1MJG6_SOYBN, I1MKS2_SOYBN, I1MV57_SOYBN, I1N0N8_SOYBN, I1N4R3_SOYBN, I1N7G2_SOYBN, I1NGL0_SOYBN, I1NIN0_SOYBN, K7KWP3_SOYBN, K7L0U4_SOYBN -> Mixed, incl. HAUS complex, and RBM42, RNA recognition motif
GLYMA_U006200, A0A0R0HAB8, A0A0R0INH2, LOC100788724, GLYMA_U006300, I1J7C0_SOYBN, I1JBL6_SOYBN, I1JLC1_SOYBN, I1K138_SOYBN, I1KIP6_SOYBN, I1KY86_SOYBN, I1L4J8_SOYBN, I1LBQ7_SOYBN, I1LDZ2_SOYBN, I1MV57_SOYBN, I1N0N8_SOYBN, I1N4R3_SOYBN, I1N7G2_SOYBN, I1NGL0_SOYBN, I1NIN0_SOYBN -> HAUS complex, and RBM42, RNA recognition motif
A0A0R0HAB8, A0A0R0INH2, I1K138_SOYBN, I1KIP6_SOYBN, I1L4J8_SOYBN, I1MV57_SOYBN, I1N7G2_SOYBN, I1NIN0_SOYBN -> HAUS complex, and RBM42, RNA recognition motif
GLYMA_U006200, LOC100788724, GLYMA_U006300, I1J7C0_SOYBN, I1JLC1_SOYBN, I1KY86_SOYBN, I1LDZ2_SOYBN, I1N0N8_SOYBN, I1N4R3_SOYBN, I1NGL0_SOYBN -> Microtubule minus-end binding
A0A0R0EVK5, A0A0R0FKW9, A0A0R0GBU8, LOC100780849, I1JD18_SOYBN, I1JSC9_SOYBN, I1LFV4_SOYBN, I1LN13_SOYBN, I1LWJ9_SOYBN, I1MR75_SOYBN, I1N5H9_SOYBN, K7K5I3_SOYBN, K7KNM0_SOYBN, K7MD67_SOYBN, K7MHG2_SOYBN, K7MW27_SOYBN -> Mitochondrial RNA 3-end processing, and Cellular defense response
GLYMA_U006300, I1J7C0_SOYBN, I1JLC1_SOYBN, I1KY86_SOYBN, I1N0N8_SOYBN -> Microtubule minus-end binding
A0A0R0FJ74, A0A0R0J091, A0A0R0JXW4, A0A0R0KJT4, I1JGR9_SOYBN, I1JWC1_SOYBN, I1KI49_SOYBN, I1MJG6_SOYBN, I1MKS2_SOYBN, K7KWP3_SOYBN, K7L0U4_SOYBN -> Mixed, incl. FAD dependent protein, and Phosphoglycerate dehydrogenase activity
A0A0R0J091, A0A0R0JXW4, I1JWC1_SOYBN, I1KI49_SOYBN, K7KWP3_SOYBN -> Phosphoglycerate dehydrogenase activity, and QWRF family
I1LFV4_SOYBN, I1LWJ9_SOYBN, K7K5I3_SOYBN, K7KNM0_SOYBN, K7MW27_SOYBN -> Mitochondrial degradosome
A0A0R0E9W9, A0A0R0EUE2, A0A0R0F1P0, LOC100782030, LOC100780367, LOC100798033, LOC100782116, LOC100782617, A0A0R0I1K2, LOC100798430, LOC100800714, A0A0R0IHM9, LOC100808317, LOC100793039, A0A0R0KED0, LOC100818676, LOC100783564, A0A368UH34, A0A368UJ49, I1J4K3_SOYBN, I1JIJ6_SOYBN, I1JJ22_SOYBN, I1JNI8_SOYBN, I1JUZ0_SOYBN, I1K581_SOYBN, I1K9I3_SOYBN, I1KKN0_SOYBN, I1KU82_SOYBN, I1L056_SOYBN, I1LES8_SOYBN, I1LW52_SOYBN, I1LX25_SOYBN, I1M6Z7_SOYBN, I1M9Q7_SOYBN, I1MAK6_SOYBN, I1MWI0_SOYBN, I1N964_SOYBN, I1ND04_SOYBN, K7K7B9_SOYBN, K7KIQ1_SOYBN, K7KTM2_SOYBN, K7KU84_SOYBN, K7KZ66_SOYBN, K7L829_SOYBN, K7LAT1_SOYBN, K7LM24_SOYBN, K7LVC8_SOYBN, K7LW90_SOYBN, K7M2H1_SOYBN, K7MSW6_SOYBN, K7MVC5_SOYBN, K7N2K1_SOYBN, K7N313_SOYBN -> Mostly uncharacterized, incl. Uncharacterised conserved protein UCP031088, alpha/beta hydrolase, At1g15070, and tRNA uridine(34) hydroxylase
A0A0R0E9W9, A0A0R0EUE2, A0A0R0F1P0, LOC100782030, LOC100780367, LOC100798033, LOC100782116, LOC100782617, LOC100798430, LOC100800714, LOC100808317, LOC100793039, A0A0R0KED0, LOC100818676, A0A368UH34, A0A368UJ49, I1J4K3_SOYBN, I1JIJ6_SOYBN, I1JJ22_SOYBN, I1JUZ0_SOYBN, I1K9I3_SOYBN, I1KKN0_SOYBN, I1KU82_SOYBN, I1L056_SOYBN, I1LES8_SOYBN, I1LW52_SOYBN, I1LX25_SOYBN, I1M6Z7_SOYBN, I1M9Q7_SOYBN, I1MAK6_SOYBN, I1MWI0_SOYBN, I1ND04_SOYBN, K7K7B9_SOYBN, K7KIQ1_SOYBN, K7KTM2_SOYBN, K7KU84_SOYBN, K7KZ66_SOYBN, K7L829_SOYBN, K7LAT1_SOYBN, K7LM24_SOYBN, K7LVC8_SOYBN, K7LW90_SOYBN, K7M2H1_SOYBN, K7MSW6_SOYBN, K7MVC5_SOYBN, K7N313_SOYBN -> Mostly uncharacterized, incl. Uncharacterised conserved protein UCP031088, alpha/beta hydrolase, At1g15070, and Bridge-like lipid transfer protein family member 3A/B
A0A0R0E9W9, A0A0R0F1P0, LOC100782030, LOC100780367, LOC100798033, LOC100782617, LOC100800714, LOC100793039, A0A0R0KED0, LOC100818676, A0A368UJ49, I1J4K3_SOYBN, I1JJ22_SOYBN, I1JUZ0_SOYBN, I1K9I3_SOYBN, I1KKN0_SOYBN, I1LW52_SOYBN, I1M6Z7_SOYBN, I1M9Q7_SOYBN, I1MAK6_SOYBN, I1MWI0_SOYBN, I1ND04_SOYBN, K7K7B9_SOYBN, K7KIQ1_SOYBN, K7KTM2_SOYBN, K7LAT1_SOYBN, K7LM24_SOYBN, K7LW90_SOYBN, K7M2H1_SOYBN, K7MSW6_SOYBN, K7MVC5_SOYBN -> Mostly uncharacterized, incl. Bridge-like lipid transfer protein family member 3A/B, and Ubiquitin-specific peptidase 48
A0A0R0E9W9, A0A0R0F1P0, LOC100782030, LOC100780367, LOC100798033, LOC100782617, LOC100800714, LOC100793039, A0A0R0KED0, A0A368UJ49, I1JJ22_SOYBN, I1JUZ0_SOYBN, I1K9I3_SOYBN, I1KKN0_SOYBN, I1M6Z7_SOYBN, I1M9Q7_SOYBN, I1MWI0_SOYBN, K7K7B9_SOYBN, K7KIQ1_SOYBN, K7KTM2_SOYBN, K7LAT1_SOYBN, K7LM24_SOYBN, K7LW90_SOYBN, K7M2H1_SOYBN, K7MSW6_SOYBN, K7MVC5_SOYBN -> Mixed, incl. Bridge-like lipid transfer protein family member 3A/B, and Ubiquitin-specific peptidase 48
A0A0R0E9W9, LOC100780367, LOC100798033, LOC100800714, A0A0R0KED0, I1JUZ0_SOYBN, I1K9I3_SOYBN, K7K7B9_SOYBN, K7LAT1_SOYBN, K7LM24_SOYBN, K7MSW6_SOYBN, K7MVC5_SOYBN -> Mixed, incl. Uncharacterised protein family Ycf55, and Histone transcription regulator 3/CABIN1
A0A0R0E9W9, LOC100798033, I1JUZ0_SOYBN, K7K7B9_SOYBN, K7LAT1_SOYBN -> Mixed, incl. Uncharacterised protein family Ycf55, and Histone transcription regulator 3/CABIN1
LOC100780367, LOC100800714, I1K9I3_SOYBN, K7LM24_SOYBN, K7MSW6_SOYBN, K7MVC5_SOYBN -> Mixed, incl. Uncharacterised protein family Ycf55, and Histone transcription regulator 3/CABIN1
LOC100782030, LOC100793039, A0A368UJ49, I1M6Z7_SOYBN, I1M9Q7_SOYBN, I1MWI0_SOYBN, K7LW90_SOYBN, K7M2H1_SOYBN -> Mixed, incl. Bridge-like lipid transfer protein family member 3A/B, and Ubiquitin-specific peptidase 48
A0A0R0EUE2, LOC100782116, LOC100798430, LOC100808317, A0A368UH34, I1JIJ6_SOYBN, I1KU82_SOYBN, I1L056_SOYBN, I1LES8_SOYBN, I1LX25_SOYBN, K7KU84_SOYBN, K7KZ66_SOYBN, K7L829_SOYBN, K7LVC8_SOYBN, K7N313_SOYBN -> Mixed, incl. Uncharacterised conserved protein UCP031088, alpha/beta hydrolase, At1g15070, and Protein of unknown function DUF423
A0A0R0EUE2, I1L056_SOYBN, I1LES8_SOYBN, K7KZ66_SOYBN, K7L829_SOYBN -> Mixed, incl. Uncharacterised conserved protein UCP031088, alpha/beta hydrolase, At1g15070, and ProlycopenC2 and GRAM domain-containing protein At1g03370/At5g50170-like
LOC100782116, LOC100798430, LOC100808317, A0A368UH34, I1JIJ6_SOYBN -> Protein of unknown function DUF423, and Uncharacterised conserved protein UCP031088, alpha/beta hydrolase, At1g15070
A0A0R0I1K2, A0A0R0IHM9, I1JNI8_SOYBN, I1K581_SOYBN, I1N964_SOYBN -> tRNA uridine(34) hydroxylase, and Rhodanese-like domain-containing protein 9, chloroplastic
LOC100808515, A0A0R0G6M7, LOC100800279, I1J4Z1_SOYBN, I1JDF5_SOYBN, I1JJR1_SOYBN, I1JYP9_SOYBN, I1KL57_SOYBN, I1KQX8_SOYBN, I1KW27_SOYBN, I1KX12_SOYBN, I1KXE6_SOYBN, I1KZJ6_SOYBN, I1LLH6_SOYBN, I1LVD1_SOYBN, I1LVL6_SOYBN, I1M0X5_SOYBN, I1M689_SOYBN, GMIQD52, I1MSL0_SOYBN, I1MYG3_SOYBN, I1N1H4_SOYBN, K7KAI9_SOYBN, K7KUU1_SOYBN, K7KY55_SOYBN, K7LNW8_SOYBN, K7LU55_SOYBN, K7M1V8_SOYBN, K7M8D7_SOYBN, K7MCY1_SOYBN, K7MFX9_SOYBN, K7MTG8_SOYBN -> Mixed, incl. Zinc finger protein 830-like, and ELMO domain
LOC100808515, A0A0R0G6M7, LOC100800279, I1J4Z1_SOYBN, I1JDF5_SOYBN, I1JJR1_SOYBN, I1KL57_SOYBN, I1KQX8_SOYBN, I1KW27_SOYBN, I1KXE6_SOYBN, I1KZJ6_SOYBN, I1LVD1_SOYBN, I1LVL6_SOYBN, I1M0X5_SOYBN, I1M689_SOYBN, I1MSL0_SOYBN, I1N1H4_SOYBN, K7KAI9_SOYBN, K7LNW8_SOYBN, K7M1V8_SOYBN, K7M8D7_SOYBN, K7MCY1_SOYBN -> Mixed, incl. Zinc finger protein 830-like, and Nuclear protein Es2
A0A0R0G6M7, LOC100800279, I1J4Z1_SOYBN, I1KL57_SOYBN, I1KQX8_SOYBN, I1KW27_SOYBN, I1KXE6_SOYBN, I1N1H4_SOYBN, K7LNW8_SOYBN, K7M1V8_SOYBN, K7MCY1_SOYBN -> Domain of unknown function DUF220, and K Homology domain, type 1
LOC100800279, I1KQX8_SOYBN, I1KW27_SOYBN, K7LNW8_SOYBN, K7M1V8_SOYBN, K7MCY1_SOYBN -> CID domain, and Cell fate determination
LOC100808515, I1JDF5_SOYBN, I1JJR1_SOYBN, I1LVD1_SOYBN, I1LVL6_SOYBN, I1M0X5_SOYBN, I1M689_SOYBN, I1MSL0_SOYBN, K7KAI9_SOYBN, K7M8D7_SOYBN -> Zinc finger protein 830-like, and Nuclear protein Es2
LOC100808515, I1LVL6_SOYBN, I1MSL0_SOYBN, K7KAI9_SOYBN, K7M8D7_SOYBN -> Zinc finger protein 830-like, and Proline-rich protein PRCC
A0A0R0GBU8, LOC100780849, I1JD18_SOYBN, I1MR75_SOYBN, K7MHG2_SOYBN -> Cellular defense response, and Zinc finger, HIT-type
